Organism: Staphylococcus lloydii. Proteins placed by automatic annotation (unreviewed entries).

Sub-pathway: 1,4-dihydroxy-2-naphthoate from chorismate
Step 2 of 7: 2-succinyl-5-enolpyruvyl-6-hydroxy-3-cyclohexene-1-carboxylic-acid synthase (EC 2.2.1.9). Genes: menD (ISP08_08785, A0A7T1F8Y7)
  isochorismate + 2-oxoglutarate + H(+) = 5-enolpyruvoyl-6-hydroxy-2-succinyl-cyclohex-3-ene-1-carboxylate + CO2 [RHEA:25593]
Step 3 of 7: 2-succinyl-6-hydroxy-2,4-cyclohexadiene-1-carboxylate synthase (EC 4.2.99.20). Genes: menH (ISP08_08780, A0A7T1AYF5)
  5-enolpyruvoyl-6-hydroxy-2-succinyl-cyclohex-3-ene-1-carboxylate = (1R,6R)-6-hydroxy-2-succinyl-cyclohexa-2,4-diene-1-carboxylate + pyruvate [RHEA:25597]
Step 5 of 7: o-succinylbenzoate--CoA ligase (EC 6.2.1.26). Genes: menE (ISP08_05330, A0A7T1B1N1)
  2-succinylbenzoate + ATP + CoA = 2-succinylbenzoyl-CoA + AMP + diphosphate [RHEA:17009]
Step 6 of 7: 1,4-dihydroxy-2-naphthoyl-CoA synthase (EC 4.1.3.36). Genes: menB (ISP08_08775, A0A7T1AYW9)
  2-succinylbenzoyl-CoA + H(+) = 1,4-dihydroxy-2-naphthoyl-CoA + H2O [RHEA:26562]

Pathway: 1,4-dihydroxy-2-naphthoate biosynthesis (quinol/quinone metabolism) in Staphylococcus lloydii.
